Organism: Sphingomonas piscis. Proteins placed by automatic annotation (unreviewed entries).

Other members. Genes: lspA (G7077_09865, A0A6G7YQZ3)

Pathway: lipoprotein biosynthesis (signal peptide cleavage) (protein modification) in Sphingomonas piscis.
